One subsystem of EMBL GEMs Deinococcus gobiensis I 0, a genome-scale metabolic model of Deinococcus gobiensis I 0: 4 reactions and 6 genes.
The model file names no subsystems; reactions are grouped by the subsystem or pathway that their identifiers have in BiGG, VMH, KEGG or MetaCyc, so a group may be only a fragment of its pathway.

reaction | equation | compartment | EC | gene rule | PMID
Glutamine synthetase | ATP + L-Glutamate + Ammonium => ADP + L-Glutamine + H+ + Phosphate | cytosol | 6.3.1.2 | WP_083847223.1 or WP_085961111.1 | -
Glutamate synthase (NADPH) | 2-Oxoglutarate + L-Glutamine + H+ + NADPH => 2 L-Glutamate + NADP+ | cytosol | 1.4.1.13 | WP_014683600.1 and WP_050920636.1 | -
Glutamate dehydrogenase  NAD | L-Glutamate + H2O + NAD+ => 2-Oxoglutarate + H+ + NADH + Ammonium | cytosol | 1.4.1.4 | WP_014685503.1 or WP_014685504.1 | -
Glutamate dehydrogenase (NADP) | L-Glutamate + H2O + NADP+ <=> 2-Oxoglutarate + H+ + NADPH + Ammonium | cytosol | 1.4.1.4 | WP_014685504.1 | -

Subsystem: Glutamate metabolism